Protein modification > phosphorylation > TKL protein kinase superfamily > protein kinase (LRR-I)
Selaginella moellendorffii, MapMan bin assignment (PLAZA 5.0)

Identifier: 18.4.1.1
Parent bin: Protein modification > phosphorylation > TKL protein kinase superfamily

Genes assigned to this bin (4):
- SMO143G0051
- SMO169G0284
- SMO228G0048
- SMO365G0001
